Pyruvate oxidation in Deferribacteraceae bacterium V6Fe1

Genome GCA_022813675.1 (Deferribacterota); 5 of 10 orthologous groups present.

- PorA, Pyruvate:ferredoxin oxidoreductase or related 2-oxoacid:ferredoxin oxidoreductase, alpha subunit (COG0674; EC 1.2.7.1): DSN97_03150 (UOD35344.1, 350 aa), DSN97_04480 (UOD35582.1, 1187 aa), DSN97_05715 (UOD35810.1, 378 aa), DSN97_11250 (UOD34701.1, 561 aa)
- PorB, Pyruvate:ferredoxin oxidoreductase or related 2-oxoacid:ferredoxin oxidoreductase, beta subunit (COG1013; EC 1.2.7.1): DSN97_03145 (UOD35343.1, 248 aa), DSN97_04480 (UOD35582.1, 1187 aa), DSN97_05720 (UOD35811.1, 269 aa), DSN97_11245 (UOD34700.1, 282 aa)
- PorG, Pyruvate:ferredoxin oxidoreductase or related 2-oxoacid:ferredoxin oxidoreductase, gamma subunit (COG1014; EC 1.2.7.1): DSN97_00640 (UOD34875.1, 189 aa), DSN97_03140 (UOD35342.1, 181 aa), DSN97_04480 (UOD35582.1, 1187 aa), DSN97_05725 (UOD35812.1, 178 aa), DSN97_11250 (UOD34701.1, 561 aa)
- PorD, Pyruvate:ferredoxin oxidoreductase or related 2-oxoacid:ferredoxin oxidoreductase, delta subunit (COG1144; EC 1.2.7.1): DSN97_00050 (UOD34768.1, 547 aa), DSN97_05255 (UOD35722.1, 257 aa)
- PflD, Pyruvate-formate lyase (COG1882; EC 2.3.1.54): DSN97_05170 (UOD35872.1, 787 aa)
Not found in this genome: AcoB (COG0022), AceF (COG0508), AcoA (COG1071), AceE (COG2609), PDC1 (COG3961)
